Quorum sensing - Sulfuritalea hydrogenivorans
KEGG pathway shd02024
Organism: Sulfuritalea hydrogenivorans (Prokaryotes > Bacteria > Betaproteobacteria > Sulfuritalea)
The steps and any description are KEGG's general ones. This genome's genes are matched to them by orthology.
Class: Cellular Processes > Cellular community - prokaryotes

Quorum sensing (QS) is a regulatory system that allows bacteria to share information about cell density and adjust gene expression accordingly. All QS bacteria produce and release chemical signal molecules called autoinducers (AIs) that increase in concentration as a function of cell density. The most commonly studied AIs belong to one of the following three categories: acylated homoserine lactones, also referred to as AI-1, used by Gram-negative bacteria; peptide signals, used by Gram-positive bacteria; and AI-2, used by both Gram-negative and Gram-positive bacteria. QS can be divided into at least 4 steps: production of AIs by the bacterial cell; release of AIs, either actively or passively, into the surrounding environment; recognition of AIs by specific receptors; and leading to changes in gene regulation once they exceed a threshold concentration. The processes controlled by QS include virulence, competence, conjugation, antibiotic production, motility, sporulation, and biofilm formation.

[Interactions and regulation (reference wiring, genes placed by orthology)]
* SUTH_01467 [glrK] activates SUTH_01465 [glrR] by phosphorylation.

[Genes]
* hfq (SUTH_01064): RNA chaperone Hfq [K03666]
* trpE (SUTH_02879): anthranilate synthase component I [K01657; EC 4.1.3.27]
* SUTH_02880: anthranilate synthase component II [K01658; EC 4.1.3.27]
* aroA (SUTH_01748): phospho-2-dehydro-3-deoxyheptonate aldolase [K01626; EC 2.5.1.54]
* SUTH_02967: phospho-2-dehydro-3-deoxyheptonate aldolase [K01626; EC 2.5.1.54]
* SUTH_01467: histidine kinase [K07711; EC 2.7.13.3]
* SUTH_01465: two sigma54 transcriptional regulator [K07715]
* SUTH_00888: transcriptional activator FlhD [K02403]
* SUTH_00889: flagellar transcriptional activator FlhC [K02402]
* SUTH_01762: two component transcriptional regulator [K07667]
* SUTH_00629: hypothetical protein [K01999]
* SUTH_01728: ABC transporter substrate-binding protein [K01999]
* SUTH_00279: extracellular ligand-binding receptor [K01999]
* SUTH_01230: extracellular ligand-binding receptor [K01999]
* SUTH_02076: ABC transporter substrate-binding protein [K01999]
* SUTH_02653: extracellular ligand-binding receptor [K01999]
* SUTH_01660: branched-chain amino acid ABC transporter system, substrate-binding protein [K01999]
* SUTH_01139: putative leu/ile/val-binding precursor signal peptide protein [K01999]
* SUTH_00097: ABC-type branched-chain amino acid transport system, periplasmic component [K01999]
* SUTH_00092: inner-membrane translocator [K01997]
* SUTH_00627: inner-membrane translocator [K01997]
* SUTH_01729: ABC-type transporter, permease component [K01997]
* SUTH_00278: inner-membrane translocator [K01997]
* SUTH_01227: ABC transporter permease [K01997]
* SUTH_02078: inner-membrane translocator [K01997]
* SUTH_01661: branched-chain amino acid ABC-type transport system, permease component [K01997]
* SUTH_01138: branched-chain amino acid ABC transporter, permease protein [K01997]
* SUTH_01228: ABC transporter [K01995, K01998]
* SUTH_00628: inner-membrane translocator [K01998]
* SUTH_01662: ABC-transporter [K01998]
* SUTH_01730: inner-membrane translocator [K01998]
* SUTH_00093: inner-membrane translocator [K01998]
* SUTH_01137: ABC transporter permease [K01998]
* SUTH_00277: inner-membrane translocator [K01998]
* SUTH_02077: inner-membrane translocator [K01998]
* SUTH_00094: ABC-type branched-chain amino acid transport system, ATPase component [K01995]
* SUTH_00626: ABC transporter [K01995]
* SUTH_01726: ABC transporter [K01995]
* SUTH_00276: branched-chain amino acid ABC transporter ATPase [K01995]
* SUTH_02079: branched-chain amino acid ABC superfamily ATP binding cassette transporter, ABC protein [K01995]
* SUTH_01663: branched chain amino acid ABC transporter ATP-binding protein [K01995]
* SUTH_01136: branched-chain amino acid ABC transporter atp_binding component [K01995]
* SUTH_00630: ABC transporter [K01996]
* SUTH_01664: ABC-transporter [K01996]
* SUTH_01727: ABC transporter [K01996]
* SUTH_00095: ABC transporter-like protein [K01996]
* SUTH_01135: ABC transporter-like protein [K01996]
* SUTH_00275: branched-chain amino acid ABC transporter ATPase [K01996]
* SUTH_01229: branched-chain amino acid ABC transporter ATPase [K01996]
* SUTH_02075: ABC transporter-like protein [K01996]
* SUTH_00096: AMP-forming long-chain acyl-CoA synthetase [K01897; EC 6.2.1.3]
* SUTH_00625: AMP-dependent synthetase/ligase [K01897; EC 6.2.1.3]
* SUTH_02599: AMP-dependent synthetase and ligase [K01897; EC 6.2.1.3]
* SUTH_00250: long-chain-fatty-acid--CoA ligase [K01897; EC 6.2.1.3]
* SUTH_00507: long-chain-fatty-acid--coa ligase protein [K01897; EC 6.2.1.3]
* SUTH_02074: AMP-dependent synthetase and ligase [K01897; EC 6.2.1.3]
* SUTH_02336: AMP-dependent synthetase and ligase [K01897; EC 6.2.1.3]
* SUTH_01813: hypothetical protein [K10914]
* SUTH_02165: cyclic nucleotide-binding transcriptional regulator [K10914]
* SUTH_02409: hypothetical protein [K10914]
* SUTH_01777: hypothetical protein [K10914]
* SUTH_02724: putative cAMP-binding protein [K10914]
* SUTH_02964: cyclic nucleotide-binding domain-containing protein [K10914]
* SUTH_02279: cyclic nucleotide-binding domain-containing protein [K10914]
* SUTH_00624: cAMP-binding protein [K10914]
* SUTH_00047: Crp/Fnr family transcriptional regulator [K10914]
* SUTH_00706: 5-amino-6-(5-phosphoribosylamino)uracil reductase [K11752; EC 3.5.4.26, 1.1.1.193]
* SUTH_03615: NodT family RND efflux system outer membrane lipoprotein [K18139]
* SUTH_00946: NodT family RND efflux system outer membrane lipoprotein [K18139]
* SUTH_03634: preprotein translocase subunit yidC [K03217]
* secE (SUTH_00645): preprotein translocase subunit SecE [K03073]
* SUTH_01376: preprotein translocase subunit SecG [K03075]
* secY (SUTH_00678): preprotein translocase subunit SecY [K03076]
* SUTH_02721: preprotein translocase subunit YajC [K03210]
* SUTH_03062: preprotein translocase subunit SecA [K03070; EC 7.4.2.8]
* SUTH_03318: signal recognition particle-docking protein FtsY [K03110]
* secB (SUTH_00716): protein export cytoplasm chaperone protein (SecB,maintains protein to be exported in unfolded state) [K03071]
* ffH (SUTH_00350): signal recognition particle protein [K03106; EC 3.6.5.4]
